One subsystem of EMBL GEMs Caulobacter henricii CB4, a genome-scale metabolic model of Caulobacter henricii CB4: 78 reactions and 46 genes.
The model file names no subsystems; reactions are grouped by the subsystem or pathway that their identifiers have in BiGG, VMH, KEGG or MetaCyc, so a group may be only a fragment of its pathway.

- AMP + ATP <=> 2 ADP in the cytosol. Adenylate kinase (EC 2.7.4.3), encoded by WP_062145562.1.
- AMP + GTP <=> ADP + GDP in the cytosol. Adentylate kinase (GTP) (EC 2.7.4.4), encoded by WP_062145562.1.
- ATP => CAMP + Diphosphate in the cytosol. Adenylate cyclase (EC 4.6.1.1), no gene assigned.
- CAMP + H2O => AMP + H+ in the cytosol. 3',5'-cyclic-nucleotide phosphodiesterase (EC 3.1.4.53), encoded by WP_062150285.1.
- AMP + H2O => Adenine + Alpha-D-Ribose 5-phosphate in the cytosol. AMP nucleosidase (EC 3.2.2.4), encoded by WP_062143099.1.
- Adenine + H+ + H2O => Hypoxanthine + Ammonium in the cytosol. Adenine deaminase (EC 3.5.4.2), encoded by WP_084746308.1.
- H2O + Hypoxanthine + Nicotinamide adenine dinucleotide => H+ + Nicotinamide adenine dinucleotide - reduced + Xanthine in the cytosol. Hypoxanthine dehydrogenase (EC 1.17.1.4), encoded by WP_062142625.1 or WP_062142664.1 or WP_062145495.1 or (WP_062144804.1 and WP_062144806.1).
- H2O + Nicotinamide adenine dinucleotide + Xanthine => H+ + Nicotinamide adenine dinucleotide - reduced + Urate in the cytosol. Xanthine dehydrogenase (EC 1.17.1.4), encoded by WP_062142625.1 or WP_062142664.1 or WP_062145495.1 or (WP_062144804.1 and WP_062144806.1).
- Hypoxanthine + 5-Phospho-alpha-D-ribose 1-diphosphate => IMP + Diphosphate in the cytosol. Hypoxanthine phosphoribosyltransferase (Hypoxanthine) (EC 2.4.2.8), encoded by WP_062147136.1.
- H2O + IMP => Inosine + Phosphate in the cytosol. 5'-nucleotidase (IMP) (EC 3.1.3.5), encoded by WP_062147391.1.
- H2O + Inosine => Hypoxanthine + D-Ribose in the cytosol. Inosine hydrolase (EC 3.2.2.8), encoded by WP_062144815.1 or WP_062146382.1.
- Deoxyinosine + Phosphate <=> 2-Deoxy-D-ribose 1-phosphate + Hypoxanthine in the cytosol. Purine-nucleoside phosphorylase (Deoxyinosine) (EC 2.4.2.4), no gene assigned.
- Deoxyuridine + Phosphate <=> 2-Deoxy-D-ribose 1-phosphate + Uracil in the cytosol. Deoxyuridine phosphorylase (EC 2.4.2.4), no gene assigned.
- H+ + Nicotinamide adenine dinucleotide - reduced + O2 + Uracil => Nicotinamide adenine dinucleotide + Ureidoacrylate peracid in the cytosol. Pyrimidine oxygenase, no gene assigned.
- H2O + Ureidoacrylate peracid => Carbamate + H+ + Peroxyaminoacrylate in the cytosol. Peroxyureidoacrylate hydrolase (EC 3.5.1.110), encoded by WP_062151252.1.
- Carbamate + 2 H+ => CO2 + Ammonium in the cytosol. Carbamate deaminase (EC 4.2.1.104), spontaneous (no gene).
- Nicotinamide adenine dinucleotide - reduced + Peroxyaminoacrylate => 3-Aminoacrylate + H2O + Nicotinamide adenine dinucleotide in the cytosol. Peroxyaminoacrylate reductase, encoded by WP_062144532.1.
- 3-Aminoacrylate + H+ + H2O => Malonate semialdehyde + Ammonium in the cytosol. 3-aminoacrylate hydrolase (EC 3.5.1.-), encoded by WP_062144529.1.
- 5-Phospho-alpha-D-ribose 1-diphosphate + Uracil => Diphosphate + UMP in the cytosol. Uracil phosphoribosyltransferase (EC 2.4.2.9), encoded by WP_062145497.1.
- H2O + UMP => Phosphate + Uridine in the cytosol. 5'-nucleotidase (UMP) (EC 3.1.3.5), encoded by WP_062147391.1.
- ATP + UMP <=> ADP + UDP in the cytosol. UMP kinase (EC 2.7.4.4), encoded by WP_062146397.1 or WP_062150480.1.
- ATP + H+ + H2O => ITP + Ammonium in the cytosol. ATP amine hydrolysis (spontaneous) (EC 3.5.4.18), spontaneous (no gene).
- AMP + ITP <=> ADP + IDP in the cytosol. Adentylate kinase (ITP), encoded by WP_062145562.1.
- H2O + ITP => H+ + IDP + Phosphate in the cytosol. Nucleoside-triphosphatase (ITP) (EC 3.6.1.5), encoded by WP_062146005.1.
- H2O + ITP => H+ + IMP + Diphosphate in the cytosol. Nucleoside triphosphate pyrophosphorylase (itp) (EC 3.6.1.8), encoded by WP_062150144.1.
- Cytosine + H+ + H2O => Ammonium + Uracil in the cytosol. Cytosine deaminase (EC 3.5.4.1), encoded by WP_062151130.1.
- ATP + CMP <=> ADP + CDP in the cytosol. Cytidylate kinase (CMP) (EC 2.7.4.25), encoded by WP_062150480.1.
- ATP + CDP <=> ADP + CTP in the cytosol. Nucleoside-diphosphate kinase (ATP:CDP) (EC 2.7.4.6), encoded by WP_062146266.1.
- CTP + H2O => CDP + H+ + Phosphate in the cytosol. Nucleoside-triphosphatase (CTP) (EC 3.6.1.5), encoded by WP_062146005.1.
- CDP + Reduced thioredoxin => DCDP + H2O + Oxidized thioredoxin in the cytosol. Ribonucleoside-diphosphate reductase (CDP) (EC 1.17.4.1), encoded by WP_062142793.1 or WP_062145804.1.
- ATP + DCMP <=> ADP + DCDP in the cytosol. Cytidylate kinase (dCMP) (EC 2.7.4.25), encoded by WP_062150480.1.
- ATP + DCDP <=> ADP + DCTP in the cytosol. Nucleoside-diphosphate kinase (ATP:dCDP) (EC 2.7.4.6), encoded by WP_062146266.1.
- DCTP + H2O => DCMP + H+ + Diphosphate in the cytosol. Nucleoside triphosphate pyrophosphorylase (dctp) (EC 3.6.1.65), encoded by WP_062144239.1 or WP_062147862.1.
- DCMP + H2O => Deoxycytidine + Phosphate in the cytosol. 5'-nucleotidase (dCMP) (EC 3.1.3.89), encoded by WP_062147391.1.
- Deoxycytidine + H+ + H2O => Deoxyuridine + Ammonium in the cytosol. Deoxycytidine deaminase (EC 3.5.4.5), encoded by WP_084746274.1.
- ATP + Deoxyuridine => ADP + DUMP + H+ in the cytosol. Deoxyuridine kinase (ATP:Deoxyuridine) (EC 2.7.1.21), no gene assigned.
- DUMP + H2O => Deoxyuridine + Phosphate in the cytosol. 5'-nucleotidase (dUMP) (EC 3.1.3.89), encoded by WP_062147391.1.
- DUMP + 5,10-Methylenetetrahydrofolate => 7,8-Dihydrofolate + DTMP in the cytosol. Thymidylate synthase (EC 2.1.1.45), encoded by WP_062147735.1.
- ATP + DTMP <=> ADP + DTDP in the cytosol. DTMP kinase (EC 2.7.4.9), encoded by WP_062146435.1.
- ATP + DTDP <=> ADP + DTTP in the cytosol. Nucleoside-diphosphate kinase (ATP:dTDP) (EC 2.7.4.6), encoded by WP_062146266.1.
- DTMP + H2O => Phosphate + Thymidine in the cytosol. 5'-nucleotidase (dTMP) (EC 3.1.3.89), encoded by WP_062147391.1.
- ATP + Thymidine => ADP + DTMP + H+ in the cytosol. Thymidine kinase (ATP:thymidine) (EC 2.7.1.21), no gene assigned.
- CTP + H2O => CMP + H+ + Diphosphate in the cytosol. Nucleoside triphosphate pyrophosphorylase (ctp) (EC 3.6.1.8), encoded by WP_062144239.1 or WP_062147862.1.
- ATP + DAMP <=> ADP + DADP in the cytosol. Deoxyadenylate kinase (EC 2.7.4.3), encoded by WP_062143393.1 or WP_062145562.1.
- ATP + DADP <=> ADP + DATP in the cytosol. Nucleoside-diphosphate kinase (ATP:dADP) (EC 2.7.4.6), encoded by WP_062146266.1.
- 2 GTP => 2 Diphosphate + Cyclic diguanosine monophosphate in the cytosol. Diguanylate cyclase, encoded by WP_062143483.1 or WP_062143902.1 or WP_062144163.1 or WP_062145716.1 or WP_062147005.1 or WP_062149568.1 or WP_084745968.1.
- GTP + H+ + H2O => Ammonium + XTP in the cytosol. GTP amine hydrolysis (spontaneous), spontaneous (no gene).
- H2O + XTP => H+ + Diphosphate + Xanthosine 5'-phosphate in the cytosol. Nucleoside triphosphate pyrophosphorylase (xtp) (EC 3.6.1.66), encoded by WP_062150144.1.
- H2O + Xanthosine 5'-phosphate => Phosphate + Xanthosine in the cytosol. 5'-nucleotidase (XMP) (EC 3.1.3.5), encoded by WP_062147391.1.
- H2O + Xanthosine => D-Ribose + Xanthine in the cytosol. Xanthosine hydrolase (EC 3.2.2.1), encoded by WP_062144815.1 or WP_062146382.1.
- Guanine + H+ + H2O => Ammonium + Xanthine in the cytosol. Guanine deaminase (EC 3.5.4.3), encoded by WP_062144812.1.
- Guanine + 5-Phospho-alpha-D-ribose 1-diphosphate => GMP + Diphosphate in the cytosol. Guanine phosphoribosyltransferase (EC 2.4.2.8), encoded by WP_062147136.1.
- ATP + GMP <=> ADP + GDP in the cytosol. Guanylate kinase (GMP:ATP) (EC 2.7.4.8), encoded by WP_062146241.1.
- GMP + H2O => Guanosine + Phosphate in the cytosol. 5'-nucleotidase (GMP) (EC 3.1.3.5), encoded by WP_062147391.1.
- H2O + 5-Phosphoguanylyl(3->5)guanosine => 2 GMP + H+ in the cytosol. Linear diguanylate phosphodiesterase, no gene assigned.
- ATP + GDP <=> ADP + GTP in the cytosol. Nucleoside-diphosphate kinase (ATP:GDP) (EC 2.7.4.6), encoded by WP_062146266.1.
- ATP + UDP <=> ADP + UTP in the cytosol. Nucleoside-diphosphate kinase (ATP:UDP) (EC 2.7.4.6), encoded by WP_062146266.1.
- ATP + H+ + Nicotinate D-ribonucleotide <=> Deamino-NAD+ + Diphosphate in the cytosol. Nicotinate-nucleotide adenylyltransferase (EC 2.7.7.18), encoded by WP_062149976.1.
- DIMP + H2O => Deoxyinosine + Phosphate in the cytosol. 5'-nucleotidase (dIMP), encoded by WP_062147391.1.
- CMP + H2O => Cytidine + Phosphate in the cytosol. 5'-nucleotidase (CMP) (EC 3.1.3.91), encoded by WP_062147391.1.
- Cytidine + H+ + H2O => Ammonium + Uridine in the cytosol. Cytidine deaminase (EC 3.5.4.5), encoded by WP_084746274.1.
- DAMP + H2O => Deoxyadenosine + Phosphate in the cytosol. 5'-nucleotidase (dAMP) (EC 3.1.3.89), encoded by WP_062147391.1.
- Deoxyadenosine + H+ + H2O => Deoxyinosine + Ammonium in the cytosol. Deoxyadenosine deaminase (EC 3.5.4.4), encoded by WP_062151724.1.
- AMP + H2O => Adenosine + Phosphate in the cytosol. 5'-nucleotidase (AMP) (EC 3.1.3.5), encoded by WP_062147391.1.
- Adenosine + H+ + H2O => Inosine + Ammonium in the cytosol. Adenosine deaminase (EC 3.5.4.4), encoded by WP_062151724.1.
- Adenosine + ATP => ADP + AMP + H+ in the cytosol. Adenosine kinase (EC 2.7.1.74), encoded by WP_062145562.1 or WP_062150966.1.
- GTP + H2O => GDP + H+ + Phosphate in the cytosol. Nucleoside-triphosphatase (GTP) (EC 3.6.5.6), encoded by WP_062146005.1.
- GTP + H2O => GMP + H+ + Diphosphate in the cytosol. Nucleoside triphosphate pyrophosphorylase (gtp) (EC 3.6.1.8), encoded by WP_062151171.1.
- ADP + Reduced thioredoxin => DADP + H2O + Oxidized thioredoxin in the cytosol. Ribonucleoside-diphosphate reductase (ADP) (EC 1.17.4.1), encoded by WP_062142793.1 or WP_062145804.1.
- GDP + Reduced thioredoxin => DGDP + H2O + Oxidized thioredoxin in the cytosol. Ribonucleoside-diphosphate reductase (GDP) (EC 1.17.4.1), encoded by WP_062142793.1 or WP_062145804.1.
- ATP + DGMP <=> ADP + DGDP in the cytosol. Deoxyguanylate kinase (dGMP:ATP) (EC 2.7.4.8), encoded by WP_062146241.1.
- ATP + DGDP <=> ADP + DGTP in the cytosol. Nucleoside-diphosphate kinase (ATP:dGDP) (EC 2.7.4.6), encoded by WP_062146266.1.
- DGTP + H2O => DGMP + H+ + Diphosphate in the cytosol. Nucleoside triphosphate pyrophosphorylase (dgtp) (EC 3.6.1.19), encoded by WP_062151171.1.
- DGMP + H2O => Deoxyguanosine + Phosphate in the cytosol. 5'-nucleotidase (dGMP) (EC 3.1.3.89), encoded by WP_062147391.1.
- DGTP + H2O => Deoxyguanosine + Inorganic triphosphate in the cytosol. Nucleoside triphosphate tripolyhydrolase (EC 3.1.5.1), encoded by WP_062147418.1.
- Reduced thioredoxin + UDP => DUDP + H2O + Oxidized thioredoxin in the cytosol. Ribonucleoside-diphosphate reductase (UDP) (EC 1.17.4.1), encoded by WP_062142793.1 or WP_062145804.1.
- ATP + DUDP <=> ADP + DUTP in the cytosol. Nucleoside-diphosphate kinase (ATP:dUDP) (EC 2.7.4.6), encoded by WP_062146266.1.
- DUTP + H2O => DUMP + H+ + Diphosphate in the cytosol. DUTP diphosphatase (EC 3.6.1.23), encoded by WP_062151023.1.

Subsystem: Nucleotide Salvage Pathway